Organism: Conservatibacter flavescens. Proteins placed by automatic annotation (unreviewed entries).

Sub-pathway: biotin from 7,8-diaminononanoate
Step 1 of 2: dethiobiotin synthase (EC 6.3.3.3). Genes: bioD (CVP05_01680, A0A2M8S601)
  (7R,8S)-7,8-diammoniononanoate + CO2 + ATP = (4R,5S)-dethiobiotin + ADP + phosphate + 3 H(+) [RHEA:15805]
Step 2 of 2: biotin synthase (EC 2.8.1.6). Genes: bioB (CVP05_08010, A0A2M8S203)
  (4R,5S)-dethiobiotin + (sulfur carrier)-SH + 2 reduced [2Fe-2S]-[ferredoxin] + 2 S-adenosyl-L-methionine = (sulfur carrier)-H + biotin + 2 5'-deoxyadenosine + 2 L-methionine + 2 oxidized [2Fe-2S]-[ferredoxin] [RHEA:22060]

Pathway: biotin biosynthesis (cofactor biosynthesis) in Conservatibacter flavescens.
